A KEGG organism pathway
Organism: Thermodesulfobium acidiphilum (Prokaryotes > Bacteria > Thermodesulfobiota > Thermodesulfobium)
The steps and any description are KEGG's general ones. This genome's genes are matched to them by orthology.
Only part of this genome's gene assignments is listed here.

Reactions:
  1-Acyl-sn-glycerol 3-phosphate => Phosphatidate. Phosphatidate + CoA <=> 1-Acyl-sn-glycerol 3-phosphate + Acyl-CoA (R02241, EC 2.3.1.51). Catalysed by 1-acyl-sn-glycerol-3-phosphate acyltransferase: TDSAC_0356.
  Acyl phosphate + sn-Glycerol 3-phosphate => 1-Acyl-sn-glycerol 3-phosphate. Acyl phosphate + sn-Glycerol 3-phosphate <=> 1-Acyl-sn-glycerol 3-phosphate + Orthophosphate (R12241, EC 2.3.1.275). Catalysed by acyl phosphate:glycerol-3-phosphate acyltransferase: TDSAC_0114.
  1,2-Diacyl-sn-glycerol => 3-D-Glucosyl-1,2-diacylglycerol. UDP-glucose + 1,2-Diacyl-sn-glycerol <=> UDP + 3-D-Glucosyl-1,2-diacylglycerol (R02689, EC 2.4.1.336). Catalysed by 1,2-diacylglycerol 3-beta-glucosyltransferase: TDSAC_1473.
  D-Glycerate => 2-Phospho-D-glycerate. D-Glycerate + ATP <=> 2-Phospho-D-glycerate + ADP (R08572, EC 2.7.1.165). Catalysed by glycerate 2-kinase: TDSAC_0343.
  Acyl-[acyl-carrier protein] => Acyl phosphate. Acyl-[acyl-carrier protein] + Orthophosphate <=> Acyl phosphate + Acyl-carrier protein (R12240, EC 2.3.1.274). Catalysed by phosphate acyltransferase: TDSAC_1412.

The pathway described above: Glycerolipid metabolism - Thermodesulfobium acidiphilum
KEGG pathway taci00561
Class: Metabolism > Lipid metabolism
